Organism: Zea mays
Source: MapMan bin assignment (PLAZA 5.0)

Genes assigned to this bin (33):
- LOC100283993 (Inosine triphosphate pyrophosphatase)
- LOC100273583 (Putative nucleoside phosphatase GDA1/CD39 family protein)
- LOC100382416 (uncharacterized LOC100382416)
- LOC103654305 (probable apyrase 3)
- LOC103647945 (probable apyrase 2)
- LOC100284977 (arsenical pump-driving ATPase)
- LOC100281594 (uncharacterized LOC100281594)
- LOC100285866 (uncharacterized LOC100285866)
- LOC103638230 (acylphosphatase-1-like)
- LOC103653268 (manganese-dependent ADP-ribose/CDP-alcohol diphosphatase)
- LOC103634608 (probable apyrase 1)
- Zm00001eb181900
- Zm00001eb218940
- LOC100280786 (acylphosphatase)
- LOC100272244 (putative apyrase family protein)
- Zm00001eb177140
- LOC100191359 (uncharacterized LOC100191359)
- LOC100381419 (putative apyrase family protein)
- LOC103647994 (probable apyrase 3)
- LOC103653537 (inosine triphosphate pyrophosphatase)
- LOC100277449 (14 kDa zinc-binding protein-like)
- Zm00001eb086240
- LOC100282064 (RS21-C6 protein)
- LOC103640688 (probable apyrase 3)
- LOC100283048 (hydrolase, NUDIX family protein)
- LOC100281061 (mazG nucleotide pyrophosphohydrolase domain protein)
- LOC103646230 (dCTP pyrophosphatase 1-like)
- Zm00001eb425490
- LOC100273044 (uncharacterized LOC100273044)
- LOC542474 (protein kinase C inhibitor)
- LOC100273224 (uncharacterized LOC100273224)
- LOC124174297 (uncharacterized LOC124174297)
- LOC100279797 (bifunctional bis(5'-adenosyl)-triphosphatase/adenylylsulfatase FHIT)

MapMan bin: Enzyme classification > EC_3 hydrolases > EC_3.6 hydrolase acting on acid anhydride
Identifier: 50.3.6
Parent bin: Enzyme classification > EC_3 hydrolases
